Metabolic network maranas_iRS1597 of Arabidopsis thaliana (Mouse-ear cress): one group of reactions.

- serine--tRNA ligase (R08218_LSQBKT_c_RSQBKT_): diphosphate + AMP + Ser-tRNA(Sec) polyanion <=> ATP + L-serine + a tRNAsec [cytoplasm]. Genes: AT5G27470
- glutamine--tRNA ligase (R03652_LSQBKT_c_RSQBKT_): ATP + L-glutamine + a tRNAGln => diphosphate + AMP + Glutaminyl-tRNA [cytoplasm]. Genes: AT1G25350
- glutamate--tRNA(Gln) ligase (R03651_LSQBKT_m_RSQBKT_): ATP + a tRNAGln + L-glutamate => diphosphate + AMP + L-Glutamyl-tRNA(Gln) [mitochondrion]
- glycine--tRNA ligase (R03654_LSQBKT_c_RSQBKT_): ATP + glycine + a tRNAGly => diphosphate + AMP + Glycyl-tRNA(Gly) [cytoplasm]. Genes: AT1G29870 or AT1G29880
- histidine--tRNA ligase (R03655_LSQBKT_c_RSQBKT_): diphosphate + AMP + L-Histidyl-tRNA(His) => L-histidine + ATP + a tRNAHis [cytoplasm]. Genes: AT3G02760 or HRS1
- isoleucine--tRNA ligase (R03656_LSQBKT_c_RSQBKT_): L-isoleucine + ATP + a tRNAIle => diphosphate + AMP + L-Isoleucyl-tRNA(Ile) [cytoplasm]. Genes: AT4G10320
- lysine--tRNA ligase (R03658_LSQBKT_c_RSQBKT_): L-lysine + ATP + a tRNALys => diphosphate + AMP + L-Lysyl-tRNA [cytoplasm]. Genes: ATKRS-1 or OVA5
- methionine--tRNA ligase (R03659_LSQBKT_c_RSQBKT_): ATP + L-methionine + elongator tRNAMet => diphosphate + AMP + L-Methionyl-tRNA [cytoplasm]. Genes: AT3G55400 or AT4G13780
- phenylalanine--tRNA ligase (R03660_LSQBKT_c_RSQBKT_): ATP + L-phenylalanine + a tRNAPhe => diphosphate + AMP + L-Phenylalanyl-tRNA(Phe) [cytoplasm]. Genes: AT1G72550 or AT4G39280 or AT3G58140
- proline--tRNA ligase (R03661_LSQBKT_c_RSQBKT_): L-proline + ATP + a tRNAPro => diphosphate + AMP + L-Prolyl-tRNA(Pro) [cytoplasm]. Genes: OVA6
- serine--tRNA ligase (R03662_LSQBKT_c_RSQBKT_): ATP + L-serine + a tRNAser => diphosphate + AMP + L-Seryl-tRNA(Ser) [cytoplasm]. Genes: AT5G27470
- threonine--tRNA ligase (R03663_LSQBKT_c_RSQBKT_): ATP + L-threonine + a tRNAThr => diphosphate + AMP + L-Threonyl-tRNA(Thr) [cytoplasm]. Genes: AT5G26830
- tryptophan--tRNA ligase (R03664_LSQBKT_c_RSQBKT_): L-tryptophan + ATP + a tRNATrp => diphosphate + AMP + L-Tryptophanyl-tRNA(Trp) [cytoplasm]. Genes: AT3G04600
- tyrosine--tRNA ligase (R02918_LSQBKT_c_RSQBKT_): ATP + L-tyrosine + a tRNATyr => diphosphate + AMP + L-Tyrosyl-tRNA(Tyr) [cytoplasm]. Genes: AT2G33840 or EMB2768
- valine--tRNA ligase (R03665_LSQBKT_c_RSQBKT_): L-valine + ATP + a tRNAVal => diphosphate + AMP + L-Valyl-tRNA(Val) [cytoplasm]. Genes: DHAR3 or TWN2
- alanine--tRNA ligase (R03038_LSQBKT_c_RSQBKT_): L-alanine + ATP + a tRNAAla <=> diphosphate + AMP + L-Alanyl-tRNA [cytoplasm]. Genes: AT1G50200
- methionine--tRNA ligase (R04773_LSQBKT_c_RSQBKT_): diphosphate + AMP + Selenomethionyl-tRNA(Met) => L-selenomethionine + ATP + elongator tRNAMet [cytoplasm]. Genes: AT3G55400 or AT4G13780
- arginine--tRNA ligase (R03646_LSQBKT_c_RSQBKT_): diphosphate + AMP + L-Arginyl-tRNA(Arg) <=> ATP + L-arginine + a tRNAArg [cytoplasm]. Genes: AT4G26300 and AT1G66530
- asparagine--tRNA ligase (R03648_LSQBKT_c_RSQBKT_): L-asparagine + ATP + tRNAAsn => diphosphate + AMP + L-Asparaginyl-tRNA(Asn) [cytoplasm]. Genes: AT3G07420 or SYNC1 or SYNC3
- (R05577_LSQBKT_c_RSQBKT_): L-aspartate + ATP + tRNAasp => diphosphate + AMP + L-Aspartyl-tRNA(Asp) [cytoplasm]
- aspartate--tRNA(Asn) ligase (R03647_LSQBKT_c_RSQBKT_): L-aspartate + ATP + tRNAAsn => diphosphate + AMP + L-Aspartyl-tRNA(Asn) [cytoplasm]
- cysteine--tRNA ligase (R03650_LSQBKT_c_RSQBKT_): diphosphate + AMP + L-Cysteinyl-tRNA(Cys) => ATP + a tRNACys + L-cysteine [cytoplasm]. Genes: AT2G31170 and AT3G56300 and AT5G38830

Group: Ligases: forming carbon-oxygen bonds (EC 6.1)
